Fructose and mannose metabolism in unclassified Candidatus Gastranaerophilales (metagenomic species pangenome msp_1095)
Subsystem of Gut microbiome atlas model msp_1095, a genome-scale metabolic model of unclassified Candidatus Gastranaerophilales (metagenomic species pangenome msp_1095). It holds 6 reactions.
The model file names no subsystems; reactions are grouped by the subsystem or pathway that their identifiers have in BiGG, VMH, KEGG or MetaCyc, so a group may be only a fragment of its pathway.

reaction | equation | compartment | EC | gene rule | PMID
rxn00634: D-Glucitol:NAD+ 2-oxidoreductase | NAD + Sorbitol <-> NADH + H+ + D-Fructose | cytosol | 1.1.1.14, 1.1.1.15 | - | -
rxn01620: L-Fuculose-1-phosphate lactaldehyde-lyase | L-Fuculose1-phosphate <-> Glycerone-phosphate + L-Lactaldehyde | cytosol | 4.1.2.17 | - | -
rxn01870: D-Fructose 1-phosphate D-glyceraldehyde-3-phosphate-lyase | D-fructose-1-phosphate -> Glycerone-phosphate + D-Glyceraldehyde | cytosol | 4.1.2.13 | - | -
rxn06201: Protein-N(pai)-phosphohistidine:sugar N(pai)-phosphotransferase | H+ + D-Mannose + Protein N-pros-phosphohistidine -> D-mannose-6-phosphate + Protein histidine | cytosol | 2.7.1.69 | - | -
rxn01329: D-Mannose 6-phosphate 1,6-phosphomutase | D-mannose-6-phosphate <-> D-Mannose1-phosphate | cytosol | 5.4.2.8 | - | -
rxn00641: GTP:alpha-D-mannose-1-phosphate guanylyltransferase | GTP + D-Mannose1-phosphate <-> PPi + GDP-mannose | cytosol | 2.7.7.13 | - | -